GDP-L-fucose biosynthesis via de novo pathway in Vicingus serpentipes

Class: Nucleotide-sugar biosynthesis. Proteins placed by automatic annotation (unreviewed entries).

Sub-pathway: GDP-L-fucose from GDP-alpha-D-mannose
Step 2 of 2: GDP-L-fucose synthase (EC 1.1.1.271). Genes: fcl (FRY74_12665, A0A5C6RND6)
  GDP-beta-L-fucose + NADP(+) = GDP-4-dehydro-alpha-D-rhamnose + NADPH + H(+) [RHEA:18885]
